EMBL GEMs Aquimarina longa SW024: Oxidative Phosphorylation
Organism: Aquimarina longa SW024
7 reactions and 8 genes.
The model file names no subsystems; reactions are grouped by the subsystem or pathway that their identifiers have in BiGG, VMH, KEGG or MetaCyc, so a group may be only a fragment of its pathway.

reaction | equation | compartment | EC | gene rule | PMID
GLCDpp: Glucose dehydrogenase (ubiquinone-8 as acceptor) (periplasm) | Ubiquinone-8 [cytosol] + D-Glucose [periplasm] + H2O [periplasm] → Ubiquinol-8 [cytosol] + D-Gluconate [periplasm] + H+ [periplasm] | several | - | WP_062057952.1 | -
NADPHQR2: NADPH Quinone Reductase (Ubiquinone-8) | H+ + NADPH + Ubiquinone-8 → NADP+ + Ubiquinol-8 | cytosol | - | WP_062052684.1 or WP_062053815.1 | -
NADPHQR3: NADPH Quinone Reductase (Menaquinone-8) | H+ + Menaquinone 8 + NADPH → Menaquinol 8 + NADP+ | cytosol | - | WP_062053815.1 | -
QRr | H+ + NADPH + Ubiquinone → NADP+ + Ubiquinol | cytosol | - | WP_062052684.1 | -
TRDR: Thioredoxin reductase (NADPH) | H+ + NADPH + Oxidized thioredoxin → NADP+ + Reduced thioredoxin | cytosol | 1.8.1.9 | WP_062056239.1 or WP_062056600.1 or WP_062060908.1 or (WP_062054533.1 and WP_062060908.1) or (WP_062056600.1 and WP_062060908.1) or (WP_062058938.1 and WP_062060908.1) | -
NADPHQR4: NADPH Quinone Reductase (2-Demethylmenaquinone-8) | 2-Demethylmenaquinone 8 + H+ + NADPH → 2-Demethylmenaquinol 8 + NADP+ | cytosol | - | WP_062053815.1 | -
TMAOR2e: Trimethylamine N-oxide reductase (demethylmenaquinol 8) | 2-Demethylmenaquinol 8 [cytosol] + H+ [extracellular space] + Trimethylamine N-oxide [extracellular space] → 2-Demethylmenaquinone 8 [cytosol] + H2O [extracellular space] + Trimethylamine [extracellular space] | several | - | - | -